Na+-translocating Fd:NADH oxidoreductase in Ahniella affigens D13

Genome GCF_003015185.1 (Gammaproteobacteria); 1 of 6 orthologous groups present.

- RnfB, Na+-translocating ferredoxin:NAD+ oxidoreductase RNF, RnfB subunit (COG2878; EC 7.2.1.2): C7S18_RS10870 (WP_106893994.1, 188 aa)
  2 reduced [2Fe-2S]-[ferredoxin] + Na(+)(in) + NAD(+) + H(+) = 2 oxidized [2Fe-2S]-[ferredoxin] + Na(+)(out) + NADH
Not found in this genome: RnfA (COG4657), RnfC (COG4656), RnfD (COG4658), RnfE (COG4660), RnfG (COG4659)
